XMP biosynthesis via de novo pathway in Zygosaccharomyces rouxii

Class: Purine metabolism. Proteins placed by automatic annotation (unreviewed entries).

Sub-pathway: XMP from IMP
Step 1 of 1: IMP dehydrogenase (EC 1.1.1.205). Genes: ZYRO0B13904g (C5DS52)
  IMP + NAD(+) + H2O = XMP + NADH + H(+) [RHEA:11708]
